MapMan bin: Cell cycle organisation > DNA replication > preinitiation > origin recognition complex > component ORC1
Species: Glycine max
Database: MapMan bin assignment (PLAZA 5.0)
Identifier: 13.2.1.1.1
Parent bin: Cell cycle organisation > DNA replication > preinitiation > origin recognition complex

Genes assigned to this bin (2):
- LOC100814940 (origin of replication complex subunit 1A)
- LOC100798547 (origin of replication complex subunit 1)
